MapMan bin: Photosynthesis > photophosphorylation > photosystem I > LHC-I complex > component LHCa2
Species: Lolium perenne
Database: MapMan bin assignment (PLAZA 5.0)
Identifier: 1.1.4.1.2
Parent bin: Photosynthesis > photophosphorylation > photosystem I > LHC-I complex

Genes assigned to this bin (1):
- V3.Lp_chr2_0G6162
